Cryptococcus neoformans var. grubii H99 (sysyboom/iCNG99): Carbapenem biosynthesis
Organism: Cryptococcus neoformans
7 reactions and 6 genes.

1. ATP:L-glutamate 5-phosphotransferase (R00239_c), EC 2.7.2.11
   L-Glutamate + ATP -> L-Glutamyl 5-phosphate + ADP  (cytoplasm)
   Genes: CNAG_04990 or CNAG_05386
   Note: homology;annotation

2. L-glutamate-5-semialdehyde:NADP+ 5-oxidoreductase (phosphorylating) (R03313_c), EC 1.2.1.41
   NADPH + L-Glutamyl 5-phosphate + H+ -> Orthophosphate + NADP+ + L-Glutamate 5-semialdehyde  (cytoplasm)
   Genes: CNAG_04990
   Note: homology;annotation

3. L-Glutamate5-semialdehyde<=>(S)-1-Pyrroline-5-carboxylate+H2O (R03314_c)
   L-Glutamate 5-semialdehyde <-> H2O + H+ + (S)-1-Pyrroline-5-carboxylate  (cytoplasm)
   Note: biomassgapfill

4. CoA nucleotidohydrolase (R10747_c), EC 3.6.1.-
   H2O + CoA -> Pantetheine 4'-phosphate + 2 H+ + Adenosine 3',5'-bisphosphate  (cytoplasm)
   Genes: CNAG_04732 or CNAG_04731
   Note: homology;annotation

5. CoA nucleotidohydrolase (R10747_n), EC 3.6.1.-
   H2O + CoA -> Pantetheine 4'-phosphate + 2 H+ + Adenosine 3',5'-bisphosphate  (nucleus)
   Genes: CNAG_04732 or CNAG_04731
   Note: homology;annotation

6. CoA nucleotidohydrolase (R10747_p), EC 3.6.1.-
   H2O + CoA -> Pantetheine 4'-phosphate + 2 H+ + Adenosine 3',5'-bisphosphate  (peroxisome)
   Genes: CNAG_04732 or CNAG_04731
   Note: homology;annotation

7. L-proline:(acceptor) oxidoreductase (R10507_m), EC 1.5.-.-
   L-Proline + FAD -> FADH2 + (S)-1-Pyrroline-5-carboxylate  (mitochondria)
   Genes: CNAG_02048 or CNAG_02049
   Note: homology;annotation